Isopentenyl diphosphate biosynthesis via DXP pathway in Anaerorhabdus furcosa

Class: Isoprenoid biosynthesis. Proteins placed by automatic annotation (unreviewed entries).

Sub-pathway: isopentenyl diphosphate from 1-deoxy-D-xylulose 5-phosphate
Step 1 of 6: 1-deoxy-D-xylulose-5-phosphate reductoisomerase (EC 1.1.1.267). Genes: dxr (SAMN02745191_1832, A0A1T4P1I1)
  2-C-methyl-D-erythritol 4-phosphate + NADP(+) = 1-deoxy-D-xylulose 5-phosphate + NADPH + H(+) [RHEA:13717]
Step 2 of 6: 2-C-methyl-D-erythritol 4-phosphate cytidylyltransferase (EC 2.7.7.60). Genes: ispD (SAMN02745191_0374, A0A1T4K7J4)
  2-C-methyl-D-erythritol 4-phosphate + CTP + H(+) = 4-CDP-2-C-methyl-D-erythritol + diphosphate [RHEA:13429]
Step 3 of 6: 4-(cytidine 5'-diphospho)-2-C-methyl-D-erythritol kinase (EC 2.7.1.148). Genes: ispE (SAMN02745191_1383, A0A1T4MRW1)
  4-CDP-2-C-methyl-D-erythritol + ATP = 4-CDP-2-C-methyl-D-erythritol 2-phosphate + ADP + H(+) [RHEA:18437]
Step 4 of 6: 2-C-methyl-D-erythritol 2,4-cyclodiphosphate synthase (EC 4.6.1.12). Genes: ispF (SAMN02745191_0487, A0A1T4KD89)
  4-CDP-2-C-methyl-D-erythritol 2-phosphate = 2-C-methyl-D-erythritol 2,4-cyclic diphosphate + CMP [RHEA:23864]
Step 5 of 6: (E)-4-hydroxy-3-methylbut-2-enyl-diphosphate synthase (flavodoxin) (EC 1.17.7.3). Genes: ispG (SAMN02745191_1914, A0A1T4P777)
  (2E)-4-hydroxy-3-methylbut-2-enyl diphosphate + oxidized [flavodoxin] + H2O + 2 H(+) = 2-C-methyl-D-erythritol 2,4-cyclic diphosphate + reduced [flavodoxin] [RHEA:43604]
Step 6 of 6: 4-hydroxy-3-methylbut-2-enyl diphosphate reductase (EC 1.17.7.4). Genes: ispH (SAMN02745191_1910, A0A1T4P6W0)
  dimethylallyl diphosphate + 2 oxidized [2Fe-2S]-[ferredoxin] + H2O = (2E)-4-hydroxy-3-methylbut-2-enyl diphosphate + 2 reduced [2Fe-2S]-[ferredoxin] + 2 H(+) [RHEA:24825]
  isopentenyl diphosphate + 2 oxidized [2Fe-2S]-[ferredoxin] + H2O = (2E)-4-hydroxy-3-methylbut-2-enyl diphosphate + 2 reduced [2Fe-2S]-[ferredoxin] + 2 H(+) [RHEA:24488]
